L-cysteine biosynthesis in Flavobacterium psychrolimnae

Class: Amino-acid biosynthesis. Proteins placed by automatic annotation (unreviewed entries).

Sub-pathway: L-cysteine from L-serine
Step 2 of 2: cysteine synthase (EC 2.5.1.47). Genes: cysM (DR980_00570, A0A366B3L1)
  O-acetyl-L-serine + hydrogen sulfide = L-cysteine + acetate [RHEA:14829]
